Alanine, aspartate and glutamate metabolism - Nosocomiicoccus ampullae
KEGG pathway namp00250
Organism: Nosocomiicoccus ampullae (Prokaryotes > Bacteria > Bacilli > Nosocomiicoccus)
Derived from the reference map by orthology, which does not show that the pathway is active here.
Class: Metabolism > Amino acid metabolism

Reactions:
L-Glutamate <=> Ammonia + 2-Oxoglutarate. L-Glutamate + NAD+ + H2O <=> 2-Oxoglutarate + Ammonia + NADH + H+ (R00243, EC 1.4.1.2). Catalysed by glutamate dehydrogenase: KPF49_02870.
L-Glutamine => 5-Phosphoribosylamine. 5-Phosphoribosylamine + Diphosphate + L-Glutamate <=> L-Glutamine + 5-Phospho-alpha-D-ribose 1-diphosphate + H2O (R01072, EC 2.4.2.14). Catalysed by amidophosphoribosyltransferase: purF (KPF49_00980).
(S)-1-Pyrroline-5-carboxylate <=> L-Glutamate. (S)-1-Pyrroline-5-carboxylate + NAD+ + 2 H2O <=> L-Glutamate + NADH + H+ (R00707, EC 1.2.1.88). Catalysed by 1-pyrroline-5-carboxylate dehydrogenase: pruA (KPF49_01790).
(S)-1-Pyrroline-5-carboxylate <=> L-Glutamate. (S)-1-Pyrroline-5-carboxylate + NADP+ + 2 H2O <=> L-Glutamate + NADPH + H+ (R00708, EC 1.2.1.88). Catalysed by 1-pyrroline-5-carboxylate dehydrogenase: pruA.
Pyruvate => L-Alanine. L-Alanine + NAD+ + H2O <=> Pyruvate + Ammonia + NADH + H+ (R00396, EC 1.4.1.1). Catalysed by alanine dehydrogenase: ald (KPF49_04920).
L-Aspartate <=> Oxaloacetate. L-Aspartate + 2-Oxoglutarate <=> Oxaloacetate + L-Glutamate (R00355, EC 2.6.1.1). Catalysed by aspartate aminotransferase: KPF49_04270.
L-Aspartate => Fumarate. L-Aspartate <=> Fumarate + Ammonia (R00490, EC 4.3.1.1). Catalysed by aspartate ammonia-lyase: KPF49_07110.
L-Aspartate => N6-(1,2-Dicarboxyethyl)-AMP. GTP + IMP + L-Aspartate <=> GDP + Orthophosphate + N6-(1,2-Dicarboxyethyl)-AMP (R01135, EC 6.3.4.4). Catalysed by adenylosuccinate synthase: KPF49_00080.
N6-(1,2-Dicarboxyethyl)-AMP => Fumarate. N6-(1,2-Dicarboxyethyl)-AMP <=> Fumarate + AMP (R01083, EC 4.3.2.2). Catalysed by adenylosuccinate lyase: purB (KPF49_06100).
L-Aspartate => N-Carbamoyl-L-aspartate. Carbamoyl phosphate + L-Aspartate <=> Orthophosphate + N-Carbamoyl-L-aspartate (R01397, EC 2.1.3.2). Catalysed by aspartate carbamoyltransferase catalytic subunit: KPF49_02520.
